Pathway: One carbon pool by folate - Paenibacillus rhizovicinus
KEGG pathway prz00670
Organism: Paenibacillus rhizovicinus (Prokaryotes > Bacteria > Bacilli > Paenibacillus)
Derived from the reference map by orthology, which does not show that the pathway is active here.
Class: Metabolism > Metabolism of cofactors and vitamins

C1-unit interconversion, prokaryotes (module M00140, partly present):
1) Tetrahydrofolate <=> 5,10-Methylenetetrahydrofolate. 5,10-Methylenetetrahydrofolate + Glycine + H2O <=> Tetrahydrofolate + L-Serine (R00945, EC 2.1.2.1). Catalysed by glycine hydroxymethyltransferase: GZH47_18070.
2) 5,10-Methylenetetrahydrofolate <=> 5,10-Methenyltetrahydrofolate. 5,10-Methylenetetrahydrofolate + NADP+ <=> 5,10-Methenyltetrahydrofolate + NADPH (R01220, EC 1.5.1.5). Catalysed by methylenetetrahydrofolate dehydrogenase (NADP+) / methenyltetrahydrofolate cyclohydrolase: folD (GZH47_05080), GZH47_20570.
3) 5,10-Methenyltetrahydrofolate <=> 10-Formyltetrahydrofolate. 5,10-Methenyltetrahydrofolate + H2O <=> 10-Formyltetrahydrofolate + H+ (R01655, EC 3.5.4.9). Catalysed by methylenetetrahydrofolate dehydrogenase (NADP+) / methenyltetrahydrofolate cyclohydrolase: folD, GZH47_20570.
4) 10-Formyltetrahydrofolate <=> Tetrahydrofolate. Reaction R00943. No gene is listed for this step.

Methionine degradation (module M00035, partly present):
1) L-Methionine => S-Adenosyl-L-methionine. Orthophosphate + Diphosphate + S-Adenosyl-L-methionine <=> ATP + L-Methionine + H2O (R00177, EC 2.5.1.6). Catalysed by S-adenosylmethionine synthetase: GZH47_18350.
2) S-Adenosyl-L-methionine => S-Adenosyl-L-homocysteine. S-Adenosyl-L-methionine + DNA cytosine <=> S-Adenosyl-L-homocysteine + 5-Methylcytosine in DNA (R04858, EC 2.1.1.37). Catalysed by DNA (cytosine-5)-methyltransferase 1: GZH47_31840.
3) S-Adenosyl-L-homocysteine => L-Homocysteine. S-Adenosyl-L-homocysteine + H2O <=> Adenosine + L-Homocysteine (R00192, EC 3.13.2.1). Catalysed by adenosylhomocysteinase: GZH47_05710.
4) L-Serine + L-Homocysteine => L-Cystathionine. Reaction R01290. No gene is listed for this step.

Further reactions:
- 5-Methyltetrahydrofolate <=> Tetrahydrofolate. 5-Methyltetrahydrofolate + L-Homocysteine <=> Tetrahydrofolate + L-Methionine (R00946, EC 2.1.1.13). Catalysed by 5-methyltetrahydrofolate--homocysteine methyltransferase: metH (GZH47_29440); methionine synthase / methylenetetrahydrofolate reductase (NADH): GZH47_28770.
- 5,10-Methylenetetrahydrofolate <=> Dihydrofolate. dUMP + 5,10-Methylenetetrahydrofolate <=> Dihydrofolate + dTMP (R02101, EC 2.1.1.45). Catalysed by thymidylate synthase: GZH47_29575.
- Dihydrofolate <=> Tetrahydrofolate. Tetrahydrofolate + NAD+ <=> Dihydrofolate + NADH + H+ (R00936, EC 1.5.1.3). Catalysed by dihydrofolate reductase: GZH47_29580.
- Dihydrofolate <=> Tetrahydrofolate. Tetrahydrofolate + NADP+ <=> Dihydrofolate + NADPH + H+ (R00939, EC 1.5.1.3). Catalysed by dihydrofolate reductase: GZH47_29580.
- 5,10-Methylenetetrahydrofolate <=> Tetrahydrofolate. 5,10-Methylenetetrahydrofolate + dUMP + NADPH + H+ <=> Tetrahydrofolate + dTMP + NADP+ (R06613, EC 2.1.1.148). Catalysed by thymidylate synthase (FAD): GZH47_25395.
- 5,10-Methylenetetrahydrofolate => 5-Methyltetrahydrofolate. 5-Methyltetrahydrofolate + NAD+ <=> 5,10-Methylenetetrahydrofolate + NADH + H+ (R07168, EC 1.5.1.54). Catalysed by methionine synthase / methylenetetrahydrofolate reductase (NADH): GZH47_28770.
- Folinic acid => 5,10-Methenyltetrahydrofolate. ATP + Folinic acid + H+ <=> ADP + Orthophosphate + 5,10-Methenyltetrahydrofolate (R02301, EC 6.3.3.2). Catalysed by 5-formyltetrahydrofolate cyclo-ligase: GZH47_20960.
- 5,10-Methenyltetrahydrofolate => Tetrahydrofolate. 5'-Phosphoribosylglycinamide + 5,10-Methenyltetrahydrofolate + H2O <=> 5'-Phosphoribosyl-N-formylglycinamide + Tetrahydrofolate (R04326, EC 2.1.2.2). Catalysed by phosphoribosylglycinamide formyltransferase 1: GZH47_11960.
- 10-Formyltetrahydrofolate => Tetrahydrofolate. 10-Formyltetrahydrofolate + H2O <=> Formate + Tetrahydrofolate (R00944, EC 3.5.1.10). Catalysed by formyltetrahydrofolate deformylase: purU (GZH47_22265).
- 10-Formyltetrahydrofolate <=> Tetrahydrofolate. 10-Formyltetrahydrofolate + 5'-Phosphoribosylglycinamide <=> Tetrahydrofolate + 5'-Phosphoribosyl-N-formylglycinamide (R04325, EC 2.1.2.2). Catalysed by phosphoribosylglycinamide formyltransferase 1: GZH47_11960.
- 10-Formyltetrahydrofolate <=> Tetrahydrofolate. 10-Formyltetrahydrofolate + 1-(5'-Phosphoribosyl)-5-amino-4-imidazolecarboxamide <=> Tetrahydrofolate + 1-(5'-Phosphoribosyl)-5-formamido-4-imidazolecarboxamide (R04560, EC 2.1.2.3). Catalysed by phosphoribosylaminoimidazolecarboxamide formyltransferase / IMP cyclohydrolase: GZH47_11955.
- L-Homocysteine => L-Methionine. S-Methyl-L-methionine + L-Homocysteine <=> 2 L-Methionine (R11063, EC 2.1.1.10). Catalysed by homocysteine S-methyltransferase: mmuM (GZH47_13690).
- Folate => Tetrahydrofolate. Tetrahydrofolate + 2 NAD+ <=> Folate + 2 NADH + 2 H+ (R00937, EC 1.5.1.3). Catalysed by dihydrofolate reductase: GZH47_29580.
- Folate => Tetrahydrofolate. Tetrahydrofolate + 2 NADP+ <=> Folate + 2 NADPH + 2 H+ (R00940, EC 1.5.1.3). Catalysed by dihydrofolate reductase: GZH47_29580.
- Folate <=> Dihydrofolate. Dihydrofolate + NAD+ <=> Folate + NADH + H+ (R02235, EC 1.5.1.3). Catalysed by dihydrofolate reductase: GZH47_29580.
- Folate <=> Dihydrofolate. Dihydrofolate + NADP+ <=> Folate + NADPH + H+ (R02236, EC 1.5.1.3). Catalysed by dihydrofolate reductase: GZH47_29580.

Other genes on the map:
- lpdA (GZH47_04995): dihydrolipoyl dehydrogenase [K00382; EC 1.8.1.4]
- lpdA (GZH47_29565): dihydrolipoyl dehydrogenase [K00382; EC 1.8.1.4]

Modules complete in this genome:
- Tetrahydrofolate biosynthesis, GTP => THF (M00126)
